Thiamine diphosphate biosynthesis in Izhakiella capsodis

Class: Cofactor biosynthesis. Proteins placed by automatic annotation (unreviewed entries).

Sub-pathway: thiamine diphosphate from thiamine phosphate
Step 1 of 1: thiamine-phosphate kinase (EC 2.7.4.16). Genes: thiL (SAMN05216516_106123, A0A1I4YHT7)
  thiamine phosphate + ATP = thiamine diphosphate + ADP [RHEA:15913]

Not placed at a step:
Member: tRNA uracil 4-sulfurtransferase (EC 2.8.1.4). Genes: thiI (SAMN05216516_106118, A0A1I4YHL0)
  [ThiI sulfur-carrier protein]-S-sulfanyl-L-cysteine + a uridine in tRNA + 2 reduced [2Fe-2S]-[ferredoxin] + ATP + H(+) = [ThiI sulfur-carrier protein]-L-cysteine + a 4-thiouridine in tRNA + 2 oxidized [2Fe-2S]-[ferredoxin] + AMP + diphosphate [RHEA:24176]
  [ThiS sulfur-carrier protein]-C-terminal Gly-Gly-AMP + S-sulfanyl-L-cysteinyl-[cysteine desulfurase] + AH2 = [ThiS sulfur-carrier protein]-C-terminal-Gly-aminoethanethioate + L-cysteinyl-[cysteine desulfurase] + A + AMP + 2 H(+) [RHEA:43340]
